EMBL GEMs Thermicanus aegyptius DSM 12793: genome-scale metabolic model of Thermicanus aegyptius DSM 12793
Built automatically with CarveMe from the RefSeq genome (Machado et al. 2018, PMID 30192979).

The model has 1433 reactions, 1048 metabolites and 688 genes. Metabolites by compartment: cytosol 743, periplasm 154, extracellular space 151.
The model file names no subsystems; reactions are grouped by the subsystem or pathway that their identifiers have in BiGG, VMH, KEGG or MetaCyc, so a group may be only a fragment of its pathway.

Subsystems (reactions, genes):
- Exchange and demand reactions: 150, 0
- Cell Envelope Biosynthesis: 106, 46
- Glycerophospholipid metabolism: 95, 12
- Cofactor and Prosthetic Group Biosynthesis: 92, 78
- Transport, Inner Membrane: 91, 29
- Transport: 88, 98
- Nucleotide Salvage Pathway: 78, 42
- Alternate Carbon Metabolism: 61, 61
- Transport, Outer Membrane Porin: 60, 2
- Membrane Lipid Metabolism: 39, 16
- Transport, extracellular: 30, 11
- Arginine and proline metabolism: 26, 27
- Inorganic Ion Transport and Metabolism: 25, 11
- Amino acids and related molecules: 24, 21
- Glycolysis / Gluconeogenesis: 23, 24
- Reactions with no subsystem: 20, 16
- Methionine Metabolism: 19, 16
- Tyrosine, Tryptophan, and Phenylalanine Metabolism: 19, 22
- Valine, leucine, and isoleucine metabolism: 18, 14
- Murein Recycling: 18, 7
- Purine and Pyrimidine Biosynthesis: 18, 18
- Oxidative Phosphorylation: 18, 18
- Aromatic Compounds Degradation, Toluene Pathway: 17, 7
- Cysteine Metabolism: 13, 14
- Threonine and Lysine Metabolism: 13, 15
- Pentose phosphate pathway: 10, 7
- Folate Metabolism: 10, 6
- Murein Biosynthesis: 10, 4
- Transport, Outer Membrane: 9, 2
- Citric Acid Cycle: 9, 12
- Carbohydrates and related molecules: 9, 7
- Histidine metabolism: 9, 8
- Pyruvate metabolism: 8, 10
- Anaplerotic Reactions: 8, 7
- 4 hydroxyphenylacetate catabolism: 7, 7
- Nucleotides and nucleic acids: 7, 3
- Glycine and Serine Metabolism: 7, 7
- Valine, leucine and isoleucine degradation: 7, 9
- Galactose metabolism: 6, 4
- Lipids: 6, 7
- Alanine and Aspartate Metabolism: 6, 7
- Vitamins and Cofactor Biosynthesis: 5, 4
- Central Metabolism: 5, 7
- NAD Metabolism: 5, 4
- PHAs Metabolism: 4, 1
- Nucleotide Metabolism: 4, 4
- Methylglyoxal Metabolism: 4, 7
- Fatty Acid Metabolism: 4, 0
- Lipopolysaccharide Biosynthesis / Recycling: 4, 0
- Aromatic Acid Breakdown: 3, 4
- Tyrosine metabolism: 3, 3
- Fatty Acid Degradation: 3, 7
- Lysine biosynthesis: 3, 2
- Amino Acid Metabolism: 3, 2
- Sulfur metabolism: 3, 1
- Membrane bioenergetics: 3, 2
- Fatty acid activation: 3, 2
- Energy Metabolism: 3, 6
- Fructose and mannose metabolism: 3, 4
- Mannan Metabolism: 3, 1
- TCA cycle: 3, 6
- Propanoate metabolism: 2, 4
- Nucleotides: 2, 2
- Glycerolipid metabolism: 2, 3
- Aromatic Compound degradation: 2, 0
- Butanoate metabolism: 2, 1
- Aromatic Compounds Degradation, B Ketoadipate pathway: 2, 0
- Purine metabolism: 2, 2
- Pyrimidine metabolism: 2, 2
- Folate biosynthesis: 2, 3
- Riboflavin metabolism: 2, 2
- Glutamate metabolism: 2, 3
- Glucan Metabolism: 2, 1
- Glyoxylate Metabolism: 2, 3
- Glyoxylate and dicarboxylate metabolism: 2, 1
- Starch and sucrose metabolism: 2, 2
- Mannitol Metabolism: 2, 1
- Nitrogen metabolism: 2, 1
- Biomass and maintenance functions: 2, 3
- Gluconeogenesis: 2, 1
- Pentose and glucuronate interconversions: 2, 1
- Benzoate degradation: 1, 1
- Alternate Carbon, Butanediol Metabolism: 1, 3
- Coenzymes and prosthetic groups: 1, 1
- IMP Biosynthesis: 1, 1
- Stickland Reaction: 1, 1
- Starch metabolism: 1, 1
- Phenylacetyl-CoA pathway: 1, 0
- Wood Ljungadhl Pathway: 1, 1
- Phosphate and sulfur: 1, 0
- Respiratory chain: 1, 0
- Glycine, serine and threonine metabolism: 1, 2
- One carbon pool by folate: 1, 2
- Glycogen Metabolism: 1, 1
- Laminarine Metabolism: 1, 1
- Inositol phosphate metabolism: 1, 0
- 1 2 Propanediol Catabolism: 1, 1
- Inositol Metabolism: 1, 1
- Nicotinate and nicotinamide metabolism: 1, 1
- Nitrite metabolism: 1, 1
- Phenylalanine metabolism: 1, 0
- Respiration: 1, 1
- Raffinose Metabolism: 1, 1
- Alternate Carbon source: 1, 1
- Secondary transporters: 1, 1
- Glycogen and sucrose metabolism: 1, 0
- Alanine, aspartate and glutamate metabolism: 1, 1
- SUCC transport: 1, 1
- Lipopolysaccharide biosynthesis: 1, 1
- Cofactor and Prosthetic Group Metabolism: 1, 4
- ATP-driven transport: 1, 5
- Tryptophan metabolism: 1, 2
- Aminosugar metabolism: 1, 1
- UREA CYCLE: 1, 0

Biomass reaction Biomass reaction: 0.000215957 10-Formyltetrahydrofolate + 0.497466 L-Alanine + 0.000215957 S-Adenosyl-L-methionine + 0.286451 L-Arginine + 0.233442 L-Asparagine + 0.233442 L-Aspartate + 52.4155 ATP + 0.00504062 Calcium + 0.00504062 Chloride + 0.000557809 Coenzyme A + 9.68419e-05 Co2+ + 0.129292 CTP + 0.000686609 Cu2+ + 0.0886878 L-Cysteine + 0.0253397 DATP + 0.0261638 DCTP + 0.0261638 DGTP + 0.0253397 DTTP + 0.000215957 Flavin adenine dinucleotide oxidized + 0.00650293 Fe2+ + 0.00756142 Fe3+ + 0.254849 L-Glutamine + 0.254849 L-Glutamate + 0.59329 Glycine + 0.208303 GTP + 47.0666 H2O + 0.0917461 L-Histidine + 0.281354 L-Isoleucine + 0.189029 Potassium + 0.436303 L-Leucine + 0.332324 L-Lysine + 0.148832 L-Methionine + 0.00840103 Magnesium + 0.000215957 5,10-Methylenetetrahydrofolate + 0.000669178 Mn2+ + 9.68419e-05 Menaquinol 8 + 0.00177318 Nicotinamide adenine dinucleotide + 0.000432883 Nicotinamide adenine dinucleotide phosphate + 0.179414 L-Phenylalanine + 0.214074 L-Proline + 0.000215957 Pyridoxal 5'-phosphate + 0.000215957 Riboflavin + 0.208977 L-Serine + 0.004201 Sulfate + 0.000215957 5,6,7,8-Tetrahydrofolate + 0.000215957 Thiamine diphosphate + 0.245675 L-Threonine + 0.0550478 L-Tryptophan + 0.133541 L-Tyrosine + 0.0968419 Undecaprenyl-diphospho-N-acetylmuramoyl-(N-acetylglucosamine)-L-ala-D-glu-meso-2,6-diaminopimeloyl-D-ala-D-ala + 0.139553 UTP + 0.409798 L-Valine + 0.000330231 Zinc => 52.2462 ADP + 52.2462 H+ + 52.242 Phosphate + 0.749462 Diphosphate